MapMan bin: Lipid metabolism > lipid degradation > phospholipase activities > phospholipase A1 activities
Species: Oryza sativa Kitaake
Database: MapMan bin assignment (PLAZA 5.0)
Identifier: 5.7.2.1
Parent bin: Lipid metabolism > lipid degradation > phospholipase activities
Child terms with annotated genes: Lipid metabolism > lipid degradation > phospholipase activities > phospholipase A1 activities > phospholipase A1 (PC-PLA1) (17); Lipid metabolism > lipid degradation > phospholipase activities > phospholipase A1 activities > phospholipase A1 (PA-PLA1) (3); Lipid metabolism > lipid degradation > phospholipase activities > phospholipase A1 activities > phosphatidylglycerol lipase (PLIP1) (2)

Lipid metabolism > lipid degradation > phospholipase activities > phospholipase A1 activities > phospholipase A1 (PC-PLA1) (17):
OsKitaake01g262600 OsKitaake01g262700 OsKitaake01g263100 OsKitaake01g263500 OsKitaake01g298900 OsKitaake01g436400 OsKitaake01g436500 OsKitaake02g258200 OsKitaake02g270500 OsKitaake05g148100 OsKitaake05g272000 OsKitaake05g272100 OsKitaake08g028800 OsKitaake10g192500 OsKitaake11g030000 OsKitaake11g108400 OsKitaake11g108500

Lipid metabolism > lipid degradation > phospholipase activities > phospholipase A1 activities > phospholipase A1 (PA-PLA1) (3):
- OsKitaake07g109800
- OsKitaake08g008300
- OsKitaake09g112300

Lipid metabolism > lipid degradation > phospholipase activities > phospholipase A1 activities > phosphatidylglycerol lipase (PLIP1) (2):
- OsKitaake01g106800
- OsKitaake01g244700
